# Cutin, suberine and wax biosynthesis - Zea mays (maize)
KEGG pathway zma00073
Organism: Zea mays (maize) (Eukaryotes > Plants > Monocots > Grass family)
Genes are placed on KEGG's reference pathway by orthology. The organism may not use every step.
Class: Metabolism > Lipid metabolism

## Reactions
- Long-chain aldehyde => Alkane. Long-chain aldehyde <=> Alkane + CO (R09466, EC 4.1.99.5). Catalysed by aldehyde decarbonylase: 100273712, 100280261, 100382841.
- Hexadecanoic acid => 16-Hydroxypalmitate. Hexadecanoic acid + [Reduced NADPH---hemoprotein reductase] + Oxygen <=> 16-Hydroxypalmitate + [Oxidized NADPH---hemoprotein reductase] + H2O (R09451, EC 1.14.14.80, 1.14.-.-). Catalysed by fatty acid omega-hydroxylase: 100192011, 100501810; long-chain fatty acid omega-monooxygenase: 100191749.
- Feruloyl-CoA + 16-Hydroxypalmitate => 16-Feruloyloxypalmitate. Feruloyl-CoA + 16-Hydroxypalmitate <=> CoA + 16-Feruloyloxypalmitate (R09106, EC 2.3.1.188). Catalysed by omega-hydroxypalmitate O-feruloyl transferase: 100273498, 100274114, 100284056, 103642623, 111589918.
- 16-Hydroxypalmitate <=> 16-Oxopalmitate (R09448, EC 1.1.-.-). Catalysed by fatty acid omega-hydroxy dehydrogenase: 100192014, 100281523.
- 16-Hydroxypalmitate => 10,16-Dihydroxyhexadecanoic acid. 16-Hydroxypalmitate + NADPH + Oxygen + H+ <=> 10,16-Dihydroxyhexadecanoic acid + NADP+ + H2O (R09460, EC 1.14.-.-). Catalysed by cytochrome P450 family 77 subfamily A: 100193602, 100273592.
- (9Z)-Octadecenoic acid => 18-Hydroxyoleate. (9Z)-Octadecenoic acid + [Reduced NADPH---hemoprotein reductase] + Oxygen <=> 18-Hydroxyoleate + [Oxidized NADPH---hemoprotein reductase] + H2O (R09452, EC 1.14.14.80). Catalysed by long-chain fatty acid omega-monooxygenase: 100192044, 100273463; long-chain fatty acid omega-monooxygenase: 100191749.
- 18-Hydroxyoleate <=> 18-Oxooleate (R09455, EC 1.1.-.-). Catalysed by fatty acid omega-hydroxy dehydrogenase: 100192014, 100281523.
- 18-Hydroxyoleate => 9,10-Epoxy-18-hydroxystearate. 18-Hydroxyoleate + Lipid hydroperoxide <=> 9,10-Epoxy-18-hydroxystearate + Alcohol (R09463, EC 1.11.2.3). Catalysed by peroxygenase: 100216957, 100217206, 100275194, 100281938, 100282316, 100283710, 100285310, 100285515, 100285543, 100382264.
- Docosanoic acid => 22-Hydroxydocosanoate. Docosanoic acid + NADPH + Oxygen + H+ <=> 22-Hydroxydocosanoate + NADP+ + H2O (R09454, EC 1.14.-.-). Catalysed by fatty acid omega-hydroxylase: 100217282, 100501739.
- 22-Hydroxydocosanoate <=> 22-Oxodocosanoate (R09456, EC 1.1.-.-). Catalysed by fatty acid omega-hydroxy dehydrogenase: 100192014, 100281523.
- (9Z)-Octadecenoic acid => 9,10-Epoxystearate. (9Z)-Octadecenoic acid + Lipid hydroperoxide <=> 9,10-Epoxystearate + Alcohol (R09462, EC 1.11.2.3). Catalysed by peroxygenase: 100216957, 100217206, 100275194, 100281938, 100282316, 100283710, 100285310, 100285515, 100285543, 100382264.
- Long-chain acyl-CoA <=> Wax ester (R09474, EC 2.3.1.20). Catalysed by diacylglycerol/phytol O-acyltransferase: 103650176.
- Long-chain acyl-CoA => Long-chain alcohol. Long-chain acyl-CoA + 2 NADPH + 2 H+ <=> Long-chain alcohol + 2 NADP+ + CoA (R10104, EC 1.2.1.84). Catalysed by alcohol-forming fatty acyl-CoA reductase: 100272790, 100285021, 100501369, 103639542, 103643196.

## Other genes on the map
- 100280777
- 100285318
- 110774640
